Sucrose metabolism in Malus domestica

Organism: Malus domestica. PlantSEED functional roles with their genes and reactions; genes were assigned by protein similarity to curated Arabidopsis enzymes.

UTP--glucose-1-phosphate uridylyltransferase (EC 2.7.7.9)
  genes: MDP0000323036, MDP0000739295, MDP0000187925
  UTP + H+ + Glucose-1-phosphate <=> PPi + UDP-glucose
Enolase (EC 4.2.1.11)
  genes: MDP0000267561, MDP0000185856, MDP0000313605, MDP0000179036, MDP0000238942, MDP0000939989, MDP0000242852, MDP0000294543, MDP0000278966, MDP0000194938, MDP0000282599, MDP0000155746, MDP0000315837, MDP0000039653
  2-Phospho-D-glycerate <=> H2O + Phosphoenolpyruvate
Pyruvate kinase (EC 2.7.1.40)
  genes: MDP0000260603, MDP0000173365, MDP0000413866, MDP0000193946, MDP0000124884, MDP0000124883, MDP0000029865, MDP0000288237, MDP0000141814, MDP0000171628, MDP0000121177, MDP0000472409, MDP0000871598, MDP0000656568, MDP0000300853, MDP0000784807, MDP0000189569, MDP0000461431, MDP0000183725
  ATP + Pyruvate <=> ADP + Phosphoenolpyruvate + H+
L-lactate dehydrogenase (EC 1.1.1.27)
  genes: MDP0000143956, MDP0000214930
  NAD + L-Lactate <=> NADH + Pyruvate + H+
Pyruvate decarboxylase (EC 4.1.1.1)
  genes: MDP0000923210, MDP0000800945, MDP0000217005, MDP0000571255, MDP0000181169, MDP0000750040, MDP0000840772, MDP0000287416, MDP0000163490, MDP0000223243, MDP0000762567, MDP0000750456, MDP0000138249, MDP0000164023, MDP0000492845, MDP0000132794, MDP0000115697
  Pyruvate + H+ => CO2 + Acetaldehyde
Alcohol dehydrogenase (EC 1.1.1.1)
  genes: MDP0000448602, MDP0000258343, MDP0000858930, MDP0000304244, MDP0000222499, MDP0000283710, MDP0000272295, MDP0000804949, MDP0000123993, MDP0000724012, MDP0000181490, MDP0000162456, MDP0000720815, MDP0000466109, MDP0000164361, MDP0000641001, MDP0000226540, MDP0000737403, MDP0000660991, MDP0000216707, MDP0000185471, MDP0000910818, MDP0000195859, MDP0000156569, MDP0000888328, MDP0000149541, MDP0000274423, MDP0000037251, MDP0000609114, MDP0000272102, MDP0000077353, MDP0000171905, MDP0000131377, MDP0000545249, MDP0000045577, MDP0000256280, MDP0000610348, MDP0000272901, MDP0000284942, MDP0000491737, MDP0000677354, MDP0000296410, MDP0000276665, MDP0000594290, MDP0000186461, MDP0000680997, MDP0000205376
  NAD + Ethanol <=> NADH + H+ + Acetaldehyde
2,3-bisphosphoglycerate-dependent phosphoglycerate mutase (EC 5.4.2.11)
  genes: MDP0000125700, MDP0000302731, MDP0000349220, MDP0000191423, MDP0000228892
  2-Phospho-D-glycerate <=> 3-Phosphoglycerate
2,3-bisphosphoglycerate-independent phosphoglycerate mutase (EC 5.4.2.12)
  genes: MDP0000240646, MDP0000287753, MDP0000240039, MDP0000741412, MDP0000122917, MDP0000184761, MDP0000158995
  2-Phospho-D-glycerate <=> 3-Phosphoglycerate
Phosphoglycerate kinase (EC 2.7.2.3)
  genes: MDP0000174843, MDP0000325411, MDP0000325409, MDP0000212948, MDP0000325406, MDP0000784808, MDP0000456708
  ATP + 3-Phosphoglycerate <=> ADP + 1,3-Bisphospho-D-glycerate
NAD-dependent glyceraldehyde-3-phosphate dehydrogenase (EC 1.2.1.12)
  genes: MDP0000165534, MDP0000198482, MDP0000757565, MDP0000285734, MDP0000275412, MDP0000645828, MDP0000145439, MDP0000776958, MDP0000362033, MDP0000527995, MDP0000835914
  NAD + Phosphate + Glyceraldehyde3-phosphate <=> NADH + H+ + 1,3-Bisphospho-D-glycerate
Hexokinase (EC 2.7.1.1)
  genes: MDP0000285144, MDP0000242267, MDP0000250244, MDP0000175245, MDP0000309677, MDP0000823956, MDP0000849870, MDP0000181206
  ATP + beta-D-Glucose <=> ADP + H+ + beta-D-Glucose 6-phosphate
  ATP + MANNOSE <=> ADP + H+ + D-mannose-6-phosphate
  ATP + alpha-D-Galactose <=> ADP + H+ + D-Galactose 1-phosphate
  ATP + alpha-D-Glucose <=> ADP + H+ + alpha-D-Glucose 6-phosphate
  ATP + beta-D-Fructose <=> ADP + H+ + beta-D-Fructose 6-phosphate
Glucose-6-phosphate isomerase (EC 5.3.1.9)
  genes: MDP0000135060, MDP0000750318, MDP0000166902, MDP0000273111, MDP0000301628, MDP0000793361, MDP0000831173, MDP0000793357, MDP0000274786, MDP0000931200, MDP0000831174
  beta-D-Glucose 6-phosphate <=> D-fructose-6-phosphate
  alpha-D-Glucose 6-phosphate <=> beta-D-Fructose 6-phosphate
Fructose-bisphosphate aldolase class I (EC 4.1.2.13)
  genes: MDP0000242247, MDP0000273688, MDP0000266003, MDP0000316189
  beta-D-Fructose 1,6-bisphosphate <=> Glycerone-phosphate + Glyceraldehyde3-phosphate
  Sedoheptulose 1,7-bisphosphate <=> Glycerone-phosphate + D-Erythrose4-phosphate
Triosephosphate isomerase (EC 5.3.1.1)
  genes: MDP0000193489, MDP0000924958, MDP0000830225, MDP0000152242, MDP0000162731, MDP0000694943, MDP0000132177, MDP0000386316
  Glyceraldehyde3-phosphate <=> Glycerone-phosphate
Phosphoglucomutase (EC 5.4.2.2)
  genes: MDP0000132618, MDP0000321541, MDP0000181139, MDP0000866748
  Glucose-1-phosphate <=> alpha-D-Glucose 6-phosphate
Sugar-terminal-phosphatase (EC 3.1.3.9/ EC 3.1.3.58)
  genes: MDP0000166259, MDP0000280706, MDP0000275092, MDP0000265028, MDP0000153218, MDP0000709488, MDP0000166141, MDP0000210488, MDP0000210489, MDP0000274030
  H2O + alpha-D-Glucose 6-phosphate => Phosphate + alpha-D-Glucose
Sucrose-phosphate synthase (EC 2.4.1.14)
  genes: MDP0000783676, MDP0000137330, MDP0000174537, MDP0000288876, MDP0000215182, MDP0000306580, MDP0000185404, MDP0000288684, MDP0000256965
  UDP-glucose + beta-D-Fructose 6-phosphate <=> UDP + H+ + 6-Phosphosucrose
Sucrose-phosphate phosphatase (EC 3.1.3.24)
  genes: MDP0000369360, MDP0000198686
  H2O + 6-Phosphosucrose => Phosphate + Sucrose
Sucrose alpha-glucosidase, alkaline/neutral invertase (EC 3.2.1.26)
  genes: MDP0000133399, MDP0000798088, MDP0000095481, MDP0000652278, MDP0000133829, MDP0000261740, MDP0000291284, MDP0000297851, MDP0000315220, MDP0000275203, MDP0000146680, MDP0000186866, MDP0000163452, MDP0000849174, MDP0000531557
  H2O + Sucrose => alpha-D-Glucose + beta-D-Fructose
Fructokinase (EC 2.7.1.4)
  genes: MDP0000765663, MDP0000229550, MDP0000161310, MDP0000269861, MDP0000147281, MDP0000173131, MDP0000309723, MDP0000559793, MDP0000275261, MDP0000696472, MDP0000131308, MDP0000277135, MDP0000518522
  ATP + beta-D-Fructose <=> ADP + H+ + beta-D-Fructose 6-phosphate
6-phosphofructokinase (EC 2.7.1.11)
  genes: MDP0000123665, MDP0000123667, MDP0000254412, MDP0000251480, MDP0000182615, MDP0000240072, MDP0000247083, MDP0000267248, MDP0000264118, MDP0000124507, MDP0000140993, MDP0000265899, MDP0000132668
  ATP + beta-D-Fructose 6-phosphate <=> ADP + H+ + beta-D-Fructose 1,6-bisphosphate
Fructose-1,6-bisphosphatase, type I (EC 3.1.3.11)
  genes: MDP0000211426, MDP0000251810, MDP0000212520, MDP0000237918, MDP0000273014, MDP0000591370, MDP0000178821, MDP0000163709
  H2O + beta-D-Fructose 1,6-bisphosphate <=> Phosphate + beta-D-Fructose 6-phosphate
Sucrose synthase (EC 2.4.1.13)
  genes: MDP0000250070, MDP0000215889, MDP0000415558, MDP0000160578, MDP0000252802, MDP0000872262, MDP0000132527, MDP0000212593, MDP0000293214, MDP0000581406, MDP0000161129, MDP0000287311, MDP0000138004, MDP0000293649, MDP0000204871, MDP0000204870, MDP0000188551, MDP0000126946
  UDP-glucose + beta-D-Fructose <=> UDP + H+ + Sucrose

Class: Carbohydrates

MetaCyc pathways covered: sucrose degradation II (sucrose synthase); pyruvate fermentation to lactate; glycolysis II (from fructose 6-phosphate); pyruvate fermentation to ethanol II; sucrose degradation III (sucrose invertase); sucrose biosynthesis I (from photosynthesis)